Protein glycosylation in Methanohalophilus euhalobius

Class: Protein modification. Proteins placed by automatic annotation (unreviewed entries).

Other members. Genes: SAMN06295989_10385 (A0A285F802), SAMN06295989_10725 (A0A285G1C5)
